Target: A6HQC8
Organism: Rattus norvegicus (translated from human by orthology)
Evidence: text mining, prediction, high-throughput screens or automatic expansion of pathway diagrams; not curated as such by hand
Identifier: A6HQC8

Text-mined or predicted regulation:
1. Prkca acts on A6HQC8 [NetworKIN, REACH; PMID 17570479, 27038604]
2. Atr acts on A6HQC8 [REACH; PMID 35017636]
3. Cdc42bpa acts on A6HQC8 [NetworKIN; PMID 17570479]
4. Gsk3b acts on A6HQC8 [NetworKIN; PMID 17570479]
5. A6JX14 induces transcription of A6HQC8 [ExTRI; PMID 20857481]
6. Myc (Myc proto-oncogene protein) induces transcription of A6HQC8 [GEREDB, RegNetwork, TRED, DoRothEA confidence D; PMID 9751615]
7. Nfyb induces transcription of A6HQC8 [ExTRI; PMID 22132193]
8. Transcription factors without a cited paper, each regulates transcription of A6HQC8: A0A8I5ZMQ8, E2f4, Egr1, Esr1, Ets1, Hnf4a, Mitf, Prdm14, Runx1, Tfap2c, Zfp263 [PAZAR, DoRothEA confidence D]; Rara [ReMap, DoRothEA confidence D]